A KEGG organism pathway
Organism: Paenibacillus nitricinens (Prokaryotes > Bacteria > Bacilli > Paenibacillus)
Projected from a reference pathway through KEGG orthologs, so not all of it need apply to this organism.
Only part of this genome's gene assignments is listed here.

Reactions:
  Uracil <=> 5,6-Dihydrouracil. 5,6-Dihydrouracil + NAD+ <=> Uracil + NADH + H+ (R00977, EC 1.3.1.1). Catalysed by dihydropyrimidine dehydrogenase (NAD+) subunit PreA: preA (ACN6KS_28835).
  Thymine <=> (R)-5,6-Dihydrothymine. (R)-5,6-Dihydrothymine + NAD+ <=> Thymine + NADH + H+ (R11026, EC 1.3.1.1). Catalysed by dihydropyrimidine dehydrogenase (NAD+) subunit PreA: preA.
  L-Glutamine => Carbamoyl phosphate. 2 ATP + L-Glutamine + HCO3- + H2O <=> 2 ADP + Orthophosphate + L-Glutamate + Carbamoyl phosphate (R00575, EC 6.3.5.5). Catalysed by carbamoyl-phosphate synthase large subunit: carB (ACN6KS_22900).
  Orotate + 5-Phospho-alpha-D-ribose 1-diphosphate <=> Orotidine 5'-phosphate. Orotidine 5'-phosphate + Diphosphate <=> Orotate + 5-Phospho-alpha-D-ribose 1-diphosphate (R01870, EC 2.4.2.10). Catalysed by orotate phosphoribosyltransferase: pyrE (ACN6KS_22890).
  dTMP => dTDP. ATP + dTMP <=> ADP + dTDP (R02094, EC 2.7.4.9). Catalysed by dTMP kinase: tmk (ACN6KS_00135).
  UMP <=> UDP. ATP + UMP <=> ADP + UDP (R00158, EC 2.7.4.22). Catalysed by uridylate kinase: pyrH (ACN6KS_18040).
  Uracil => UMP. UMP + Diphosphate <=> Uracil + 5-Phospho-alpha-D-ribose 1-diphosphate (R00966, EC 2.4.2.9). Catalysed by uracil phosphoribosyltransferase: upp (ACN6KS_28415).
  dUMP => dUDP. ATP + dUMP <=> ADP + dUDP (R02098, EC 2.7.4.9). Catalysed by dTMP kinase: tmk.

This pathway is Pyrimidine metabolism - Paenibacillus nitricinens.
KEGG pathway pnj00240
Class: Metabolism > Nucleotide metabolism
